Organism: Natronobacterium texcoconense. Proteins placed by automatic annotation (unreviewed entries).

Sub-pathway: acetate and pyruvate from L-glutamate
Step 1 of 4: methylaspartate mutase (EC 5.4.99.1). Genes: glmE (SAMN04489842_1452, A0A1H1CLL3), glmS (SAMN04489842_1453, A0A1H1CLU7), glmS (SAMN04489842_2746, A0A1H1H2Y9)
  (2S,3S)-3-methyl-L-aspartate = L-glutamate [RHEA:12857]
Step 2 of 4: methylaspartate ammonia-lyase (EC 4.3.1.2). Genes: SAMN04489842_1451 (A0A1H1CLN7)
  (2S,3S)-3-methyl-L-aspartate = mesaconate + NH4(+) [RHEA:12829]

Pathway: L-glutamate degradation via mesaconate pathway (amino-acid degradation) in Natronobacterium texcoconense.
